Organism: Eisenbergiella massiliensis. Proteins placed by automatic annotation (unreviewed entries).

Sub-pathway: L-asparagine from L-aspartate (ammonia route)
Step 1 of 1: aspartate--ammonia ligase (EC 6.3.1.1). Genes: asnA (DXC51_11055, A0A3E3I631)
  L-aspartate + NH4(+) + ATP = L-asparagine + AMP + diphosphate + H(+) [RHEA:11372]

Pathway: L-asparagine biosynthesis (amino-acid biosynthesis) in Eisenbergiella massiliensis.
